Pyridoxine 5'-phosphate biosynthesis in Thiothrix nivea DSM 5205

Class: Cofactor biosynthesis. Proteins placed by automatic annotation (unreviewed entries).

Sub-pathway: pyridoxine 5'-phosphate from D-erythrose 4-phosphate
Step 3 of 5: phosphoserine transaminase (EC 2.6.1.52). Genes: serC (Thini_0173, A0A656HCE7)
  O-phospho-L-serine + 2-oxoglutarate = 3-phosphooxypyruvate + L-glutamate [RHEA:14329]
  4-(phosphooxy)-L-threonine + 2-oxoglutarate = (R)-3-hydroxy-2-oxo-4-phosphooxybutanoate + L-glutamate [RHEA:16573]
Step 4 of 5: 4-hydroxythreonine-4-phosphate dehydrogenase (EC 1.1.1.262). Genes: pdxA (Thini_0143, A0A656HCB1)
  4-(phosphooxy)-L-threonine + NAD(+) = 3-amino-2-oxopropyl phosphate + CO2 + NADH [RHEA:32275]
Step 5 of 5: pyridoxine 5'-phosphate synthase (EC 2.6.99.2). Genes: pdxJ (Thini_0625, A0A656HB01)
  3-amino-2-oxopropyl phosphate + 1-deoxy-D-xylulose 5-phosphate = pyridoxine 5'-phosphate + phosphate + 2 H2O + H(+) [RHEA:15265]
